UDP-β-L-arabinose biosynthesis I (from UDP-α-D-xylose)

Organism: Oryza rufipogon
Source: OrufipogonCyc enzyme list, placed on PMN pathways by enzyme name (computationally predicted pathway/genome database)

Steps:
1. UDP-α-D-xylose <=> UDP-β-L-arabinopyranose (EC 5.1.3.5; UDP-ARABINOSE-4-EPIMERASE-RXN)
   enzyme: UDP-xylose 4-epimerase, encoded by ORUFI07G02310, ORUFI04G27070, ORUFI08G02100

Genes (3): ORUFI07G02310, ORUFI04G27070, ORUFI08G02100

Identifier: PWY-63
Synonyms: UDP-L-arabinose biosynthesis (de novo synthesis); UDP-L-arabinose biosynthesis I (from UDP-xylose)
Pathway class: UDP-sugar Biosynthesis
Part of: UDP-sugars interconversion
Linked pathways: UDP-α-D-xylose -> UDP-α-D-xylose biosynthesis
Evidence in the reference record: computational

Summary (from the reference record of this pathway):
General Information: L-Arabinose, the 4-epimer of D-xylose, is a monosaccharide found primarily in plants. It is mainly present in cell wall polymers such as pectic (rhamnogalacturonan I, rhamnogalacturonan II) and hemicellulosic (xylan, xyloglucan) components, as well as in the glycosyl-moieties of proteins such as arabinogalactan proteins and extensions [PMID 10517829, 10640355]. Although little is known of the incorporation of arabinose into these polymers or the contribution of the arabinosyl-substituents to the functions of the wall polymers, it has been demonstrated that arabinose-containing polymers are derived from UDP-L-arabinose, the activated sugar used by arabinosyltransferases. The formation of UDP-L-arabinose occurs via two routes: a) the de novo synthesis route (this pathway) involves the epimerisation of UDP-D-xylose by a UDP-D-xylose 4-epimerase, and b) a salvage pathway leading to the formation of UDP-L-arabinose from free arabinose (UDP-β-L-arabinose biosynthesis II (from β-L-arabinose)). Key Notes on the Enzymes: Few UDP-D-xylose 4-epimerases have been described in the literature although this enzymatic activity has been described for several plants [PMID 192218, 192219, 13821949, 5483919]. One has been purified from wheat germ extract. When the enzymatic activity of this enzyme was tested, the reversible conversion of UDP-L-arabinose (UDP-L-Ara) to UDP-D-xylose (UDP-D-Xyl) was achieved with an equilibrium constant of 1.25 [PMID 5483919]. More recently, the Arabidopsis thaliana MUR4 mutant was described which was shown to be affected in its ability to epimerize UDP-D-Xyl to UDP-L-Ara [PMID 10517829, 12566589]. Although the MUR4 protein was expressed in transgenic yeast cells and shown to possess UDP-D-xylose 4-epimerase activity, the corresponding enzyme has not yet been fully purified. Important Note: In cell wall the majority of arabinose is in a furanose, not pyranose, configuration.
